Pyrimidine synthesis in Enterococcus avium ATCC 14025
Subsystem of AGORA2 Enterococcus avium ATCC 14025, a genome-scale metabolic model of Enterococcus avium ATCC 14025, version 2.01. It holds 23 reactions and 18 genes.

1. Carbamoyl-Phosphate Synthase (Glutamine-Hydrolysing), EC 6.3.5.5
   2 ATP + L-glutamine + H2O + Bicarbonate => 2 ADP + Carbamoyl phosphate + L-glutamate + 2 H+ + phosphate  (cytosol)
   Genes: 1140002.4.3860_1.peg or 1140002.4.3861_4.peg

2. aspartate carbamoyltransferase, EC 2.1.3.2
   L-aspartate + Carbamoyl phosphate => N-Carbamoyl-L-aspartate + H+ + phosphate  (cytosol)
   Genes: 1140002.4.3863_5.peg

3. Dihydroorotase, EC 3.5.2.3
   (S)-dihydroorotate + H2O <=> N-Carbamoyl-L-aspartate + H+  (cytosol)
   Genes: 1140002.4.3862_6.peg

4. CTP Synthase (Glutamine), EC 6.3.4.2
   ATP + L-glutamine + H2O + UTP => ADP + CTP + L-glutamate + 2 H+ + phosphate  (cytosol)
   Genes: 1140002.4.4245_19.peg

5. Fumarate dependent DHORD, EC 1.3.98.1
   (S)-dihydroorotate + Fumarate => Orotate + Succinate  (cytosol)
   Genes: 1140002.4.3776_8.peg or 1140002.4.3858_9.peg or 1140002.4.3859_8.peg

6. Orotidine-5-phosphate pyrophosphate phosphoribosyltransferase, EC 2.4.2.10
   Orotate + 5-Phospho-alpha-D-ribose 1-diphosphate => Orotidine 5-phosphate + Diphosphate  (cytosol)
   Genes: 1140002.4.3856_13.peg

7. Orotidine-5-Phosphate Decarboxylase, EC 4.1.1.23
   H+ + Orotidine 5-phosphate => CO2 + UMP  (cytosol)
   Genes: 1140002.4.3857_14.peg

8. thymidine kinase GTPThymidine, EC 2.7.1.21
   GTP + Thymidine => dTMP + GDP + H+  (cytosol)

9. Uridine Kinase (ATP:Uridine), EC 2.7.1.213, 2.7.1.48
   ATP + Uridine => ADP + H+ + UMP  (cytosol)
   Genes: g.29873.CDS.754

10. cytidine kinase (dCTP:Cytidine), EC 2.7.1.48
   Cytidine + dCTP => CMP + dCDP + H+  (cytosol)
   Genes: g.29873.CDS.754

11. cytidine kinase (dUTP:Cytidine), EC 2.7.1.48
   Cytidine + dUTP => CMP + dUDP + H+  (cytosol)
   Genes: g.29873.CDS.754

12. cytidine kinase (dATP:Cytidine), EC 2.7.1.48
   Cytidine + dATP => CMP + dADP + H+  (cytosol)
   Genes: g.29873.CDS.754

13. cytidine kinase (dGTP:Cytidine), EC 2.7.1.48
   Cytidine + dGTP => CMP + dGDP + H+  (cytosol)
   Genes: g.29873.CDS.754

14. cytidine kinase (dTTP:Cytidine), EC 2.7.1.48
   Cytidine + dTTP => CMP + dTDP + H+  (cytosol)
   Genes: g.29873.CDS.754

15. uridine kinase (GTP:Uridine), EC 2.7.1.48
   GTP + Uridine => GDP + H+ + UMP  (cytosol)
   Genes: g.29873.CDS.754

16. uridine kinase (ITP:Uridine), EC 2.7.1.48
   ITP(3-) + Uridine => H+ + IDP(3-) + UMP  (cytosol)
   Genes: g.29873.CDS.754

17. uridine kinase (UTP:Uridine), EC 2.7.1.48
   Uridine + UTP => H+ + UDP + UMP  (cytosol)
   Genes: g.29873.CDS.754

18. uridine kinase (dCTP:Uridine), EC 2.7.1.48
   dCTP + Uridine => dCDP + H+ + UMP  (cytosol)
   Genes: g.29873.CDS.754

19. uridine kinase (dUTP:Uridine), EC 2.7.1.48
   dUTP + Uridine => dUDP + H+ + UMP  (cytosol)
   Genes: g.29873.CDS.754

20. uridine kinase (dATP:Uridine), EC 2.7.1.48
   dATP + Uridine => dADP + H+ + UMP  (cytosol)
   Genes: g.29873.CDS.754

21. uridine kinase (dGTP:Uridine), EC 2.7.1.48
   dGTP + Uridine => dGDP + H+ + UMP  (cytosol)
   Genes: g.29873.CDS.754

22. uridine kinase (dTTP:Uridine), EC 2.7.1.48
   dTTP + Uridine => dTDP + H+ + UMP  (cytosol)
   Genes: g.29873.CDS.754

23. yUMP synthetase, EC 4.2.1.70
   alpha-D-Ribose 5-phosphate + uracil <=> H2O + Pseudouridine 5-phosphate  (cytosol)
   Genes: ((g.29873.CDS.265 or g.29873.CDS.739) and g.29873.CDS.2271) or (unknown gene and g.29873.CDS.4380 and g.29873.CDS.3412 and unknown genes and (g.29873.CDS.264 or g.29873.CDS.2506))